EMBL GEMs Borreliella japonica ATCC 51557: Pyrimidine metabolism
Organism: Borreliella japonica ATCC 51557
3 reactions and 1 gene.
The model file names no subsystems; reactions are grouped by the subsystem or pathway that their identifiers have in BiGG, VMH, KEGG or MetaCyc, so a group may be only a fragment of its pathway.

1. DCMP deaminase (DCMPDA), EC 3.5.4.12
   DCMP + H+ + H2O ⇌ DUMP + Ammonium  (cytosol)

2. ITP:cytidine 5'-phosphotransferase (ITCY), EC 2.7.1.48
   Cytidine + ITP → CMP + H+ + IDP  (cytosol)
   Genes: WP_091973252.1

3. Uridine kinase (ITP:Uridine) (URIK3), EC 2.7.1.48
   ITP + Uridine → H+ + IDP + UMP  (cytosol)
   Genes: WP_091973252.1